Clusters of the STRING functional association network
Organism: Physcomitrium patens

N-Glycan biosynthesis: PHYPA_029405, PHYPA_028355, PHYPA_026853, PHYPA_024960, PHYPA_025200, PHYPA_023662, PHYPA_024428, PHYPA_023431, PHYPA_022033, PHYPA_021106, PHYPA_019091, PHYPA_017114, PHYPA_015752, PHYPA_015804, PHYPA_014601, PHYPA_015445, PHYPA_013274, PHYPA_013613, PHYPA_009799, PHYPA_010025, PHYPA_009023, PHYPA_009194, PHYPA_007393, PHYPA_007495, PHYPA_006113, PHYPA_004389, PHYPA_005532, PHYPA_002701, PHYPA_002879, PHYPA_000256, PHYPA_014993, PHYPA_018745, PHYPA_013401, PHYPA_028751, PHYPA_017042, PHYPA_020592, PHYPA_007055, PHYPA_030349, PHYPA_015751, PHYPA_003464
N-Glycan biosynthesis: PHYPA_028355, PHYPA_026853, PHYPA_024960, PHYPA_024428, PHYPA_023431, PHYPA_021106, PHYPA_019091, PHYPA_017114, PHYPA_015804, PHYPA_014601, PHYPA_013613, PHYPA_009023, PHYPA_009194, PHYPA_005532, PHYPA_002701, PHYPA_002879, PHYPA_018745, PHYPA_013401, PHYPA_017042, PHYPA_007055
Oligosaccharide-lipid intermediate biosynthetic process, and Protein mannosylation: PHYPA_028355, PHYPA_026853, PHYPA_024428, PHYPA_023431, PHYPA_021106, PHYPA_019091, PHYPA_015804, PHYPA_014601, PHYPA_013613, PHYPA_009023, PHYPA_018745, PHYPA_013401
Glycosyl transferase, ALG6/ALG8, and GPI mannosyltransferase: PHYPA_028355, PHYPA_024428, PHYPA_023431, PHYPA_013613, PHYPA_009023, PHYPA_018745
Oligosaccharide-lipid intermediate biosynthetic process: PHYPA_026853, PHYPA_021106, PHYPA_019091, PHYPA_015804, PHYPA_014601
Synthesis of dolichyl-phosphate-glucose, and Dolichol-phosphate-mannose synthase complex: PHYPA_024960, PHYPA_009194, PHYPA_005532, PHYPA_002879, PHYPA_017042, PHYPA_007055
Oligosaccharyltransferase complex, and Oligosaccharyl transferase activity: PHYPA_025200, PHYPA_023662, PHYPA_022033, PHYPA_015752, PHYPA_015445, PHYPA_013274, PHYPA_009799, PHYPA_010025, PHYPA_007393, PHYPA_006113, PHYPA_004389, PHYPA_000256, PHYPA_014993, PHYPA_028751, PHYPA_030349, PHYPA_015751, PHYPA_003464
Oligosaccharyltransferase complex, and Oligosaccharyl transferase activity: PHYPA_025200, PHYPA_022033, PHYPA_015752, PHYPA_013274, PHYPA_010025, PHYPA_004389, PHYPA_000256, PHYPA_028751, PHYPA_030349, PHYPA_015751, PHYPA_003464
Oligosaccharyltransferase complex: PHYPA_025200, PHYPA_010025, PHYPA_028751, PHYPA_030349, PHYPA_003464
Alpha-mannosidase activity, and Catalytic activity, acting on a glycoprotein: PHYPA_029980, PHYPA_028703, PHYPA_027595, PHYPA_027856, PHYPA_027260, PHYPA_015814, PHYPA_015366, PHYPA_013448, PHYPA_013678, PHYPA_011240, PHYPA_008405, PHYPA_000060, PHYPA_013460, PHYPA_012166, PHYPA_022578, PHYPA_019079, PHYPA_016739, PHYPA_026525
Mixed, incl. N-glycan trimming and elongation in the cis-Golgi, and Glycosyl transferase family 10: PHYPA_028703, PHYPA_027595, PHYPA_027856, PHYPA_027260, PHYPA_015814, PHYPA_015366, PHYPA_013678, PHYPA_011240, PHYPA_022578, PHYPA_019079, PHYPA_016739, PHYPA_026525
N-acetylglucosaminyltransferase II, and Glycosyl transferase family 10: PHYPA_027856, PHYPA_015366, PHYPA_011240, PHYPA_019079, PHYPA_016739
Mixed, incl. Ribosomal_S19e, and Ribosomal protein S21e: PHYPA_028794, PHYPA_027955, PHYPA_001313, PHYPA_017588, PHYPA_017879
Glycoside hydrolase family 31, and Glycogen breakdown (glycogenolysis): PHYPA_030369, PHYPA_030426, PHYPA_026941, PHYPA_022919, PHYPA_020373, PHYPA_017220, PHYPA_017286, PHYPA_017628, PHYPA_015093, PHYPA_013268, PHYPA_012651, PHYPA_013116, PHYPA_010383, PHYPA_010388, PHYPA_007239, PHYPA_007237, PHYPA_006227, PHYPA_006674, PHYPA_004168, PHYPA_004400, PHYPA_004597, PHYPA_004998, PHYPA_005081, PHYPA_002893, PHYPA_003156, PHYPA_003523, PHYPA_000600, PHYPA_000785, PHYPA_001324, PHYPA_027304, PHYPA_017896, PpGLU
Glycoside hydrolase family 31, and LDL receptor-like superfamily: PHYPA_026941, PHYPA_020373, PHYPA_017220, PHYPA_015093, PHYPA_013268, PHYPA_010388, PHYPA_007239, PHYPA_007237, PHYPA_006674, PHYPA_004168, PHYPA_004400, PHYPA_002893, PHYPA_000785, PHYPA_027304, PHYPA_017896
Glycoside hydrolase family 31: PHYPA_026941, PHYPA_017220, PHYPA_015093, PHYPA_010388, PHYPA_007239, PHYPA_007237, PHYPA_006674, PHYPA_004168, PHYPA_002893, PHYPA_027304
LDL receptor-like superfamily, and Domain of unknown function DUF5110: PHYPA_026941, PHYPA_017220, PHYPA_007239, PHYPA_007237, PHYPA_027304
Glycogen breakdown (glycogenolysis), and Glycosyl hydrolases family 31, conserved site: PHYPA_030369, PHYPA_030426, PHYPA_017628, PHYPA_012651, PHYPA_013116, PHYPA_004597, PHYPA_004998, PHYPA_005081, PHYPA_003156, PHYPA_003523, PHYPA_001324, PpGLU
Glycogen breakdown (glycogenolysis), and Sucrose-phosphate synthase activity: PHYPA_030369, PHYPA_030426, PHYPA_012651, PHYPA_013116, PHYPA_004998, PHYPA_003523
GPI anchor metabolic process: PHYPA_031062, PHYPA_029391, PHYPA_028496, PHYPA_027557, PHYPA_028084, PHYPA_026778, PHYPA_025866, PHYPA_026392, PHYPA_025163, PHYPA_023824, PHYPA_021530, PHYPA_021703, PHYPA_022501, PHYPA_020785, PHYPA_019729, PHYPA_020097, PHYPA_020089, PHYPA_018075, PHYPA_018693, PHYPA_017559, PHYPA_017574, PHYPA_016666, PHYPA_016694, PHYPA_015412, PHYPA_013595, PHYPA_014293, PHYPA_013089, PHYPA_010970, PHYPA_011611, PHYPA_006248, PHYPA_004727, PHYPA_005483, PHYPA_000401, PHYPA_001460, PHYPA_006613, PHYPA_019602, PHYPA_009817, PHYPA_001366, PHYPA_013088, PHYPA_026639, PHYPA_028389
GPI anchor metabolic process: PHYPA_031062, PHYPA_029391, PHYPA_028496, PHYPA_027557, PHYPA_028084, PHYPA_026778, PHYPA_026392, PHYPA_023824, PHYPA_021530, PHYPA_021703, PHYPA_022501, PHYPA_020785, PHYPA_019729, PHYPA_020097, PHYPA_020089, PHYPA_018075, PHYPA_018693, PHYPA_017559, PHYPA_017574, PHYPA_016666, PHYPA_016694, PHYPA_013595, PHYPA_014293, PHYPA_013089, PHYPA_010970, PHYPA_011611, PHYPA_006248, PHYPA_004727, PHYPA_005483, PHYPA_000401, PHYPA_001460, PHYPA_019602, PHYPA_001366, PHYPA_013088, PHYPA_026639, PHYPA_028389
Synthesis of glycosylphosphatidylinositol (GPI): PHYPA_029391, PHYPA_028496, PHYPA_027557, PHYPA_023824, PHYPA_021703, PHYPA_022501, PHYPA_020785, PHYPA_019729, PHYPA_018693, PHYPA_017574, PHYPA_013595, PHYPA_014293, PHYPA_010970, PHYPA_011611, PHYPA_006248, PHYPA_000401, PHYPA_001460, PHYPA_019602, PHYPA_001366, PHYPA_026639, PHYPA_028389
Synthesis of glycosylphosphatidylinositol (GPI): PHYPA_029391, PHYPA_028496, PHYPA_027557, PHYPA_020785, PHYPA_018693, PHYPA_017574, PHYPA_006248, PHYPA_001460, PHYPA_019602, PHYPA_026639, PHYPA_028389
Phosphatidylinositol N-acetylglucosaminyltransferase activity, and Dolichol metabolic process: PHYPA_028496, PHYPA_020785, PHYPA_006248, PHYPA_001460, PHYPA_026639
Glycolipid mannosyltransferase activity, and Phosphatidylinositolglycan class N (PIG-N): PHYPA_023824, PHYPA_021703, PHYPA_022501, PHYPA_013595, PHYPA_014293, PHYPA_010970, PHYPA_011611, PHYPA_001366
GPI anchor metabolic process: PHYPA_031062, PHYPA_028084, PHYPA_026778, PHYPA_026392, PHYPA_020097, PHYPA_020089, PHYPA_018075, PHYPA_017559, PHYPA_016666, PHYPA_016694, PHYPA_013089, PHYPA_005483, PHYPA_013088
Protein localization to cell surface, and Glycosylphosphatidylinositol (GPI)-anchor biosynthesis: PHYPA_026778, PHYPA_026392, PHYPA_017559, PHYPA_013089, PHYPA_013088
Mostly uncharacterized, incl. Ribosomal protein S28e conserved site, and 40S ribosomal protein S29/30S ribosomal protein S14 type Z: PHYPA_031067, PHYPA_030157, PHYPA_018300, PHYPA_018501, PHYPA_016105, PHYPA_015354, PHYPA_001312, PHYPA_004439, PHYPA_018472, PHYPA_022117, PHYPA_011937, PHYPA_012266
Protein localization to cell surface, and GPI anchor biosynthetic process: PHYPA_031062, PHYPA_028084, PHYPA_020097, PHYPA_020089, PHYPA_016694
Mixed, incl. Ribosomal protein S28e conserved site, and 40S ribosomal protein S29/30S ribosomal protein S14 type Z: PHYPA_018300, PHYPA_018501, PHYPA_016105, PHYPA_015354, PHYPA_001312
Mixed, incl. Glycolipid biosynthetic process, and Mur ligase, central: PHYPA_028911, PHYPA_029255, PHYPA_028028, PHYPA_028337, PHYPA_027198, PHYPA_027199, PHYPA_025547, PHYPA_026198, PHYPA_024567, PHYPA_025420, PHYPA_023548, PHYPA_024203, PHYPA_017100, PHYPA_017669, PHYPA_014760, PHYPA_015250, PHYPA_015254, PHYPA_015454, PHYPA_013346, PHYPA_013355, PHYPA_013661, PHYPA_013852, PHYPA_012457, PHYPA_011964, PHYPA_009787, PHYPA_009863, PHYPA_007464, PHYPA_007859, PHYPA_006758, PHYPA_003875, PHYPA_003914, PHYPA_004528, PHYPA_005145, PHYPA_002651, PHYPA_002942, PHYPA_000855, PHYPA_001226, PHYPA_026829, PHYPA_012602, PHYPA_023326, PHYPA_007270, PHYPA_000169, PHYPA_014825, PHYPA_007471, PHYPA_014131, PHYPA_010369, PHYPA_002435, PHYPA_012860, PHYPA_027324, PHYPA_022107, PHYPA_009687, PHYPA_008224, PHYPA_007681, PHYPA_012399, PHYPA_005705, PHYPA_025870, PpMurC, MurE, ftsZ3
Mixed, incl. Mur ligase, central, and Galactosyltransferase activity: PHYPA_029255, PHYPA_028337, PHYPA_027198, PHYPA_027199, PHYPA_025547, PHYPA_026198, PHYPA_024567, PHYPA_025420, PHYPA_024203, PHYPA_017669, PHYPA_014760, PHYPA_015254, PHYPA_013661, PHYPA_013852, PHYPA_012457, PHYPA_009863, PHYPA_007464, PHYPA_003914, PHYPA_004528, PHYPA_005145, PHYPA_000855, PHYPA_001226, PHYPA_012602, PHYPA_023326, PHYPA_007270, PHYPA_014131, PHYPA_010369, PHYPA_012860, PHYPA_027324, PHYPA_009687, PHYPA_008224, PHYPA_005705, PpMurC, MurE, ftsZ3
Mixed, incl. Mur ligase, central, and Digalactosyldiacylglycerol synthase 1/2: PHYPA_029255, PHYPA_028337, PHYPA_027198, PHYPA_025547, PHYPA_026198, PHYPA_024567, PHYPA_024203, PHYPA_017669, PHYPA_015254, PHYPA_013661, PHYPA_012457, PHYPA_009863, PHYPA_007464, PHYPA_003914, PHYPA_004528, PHYPA_000855, PHYPA_001226, PHYPA_023326, PHYPA_007270, PHYPA_012860, PHYPA_027324, PHYPA_009687, PHYPA_008224, PHYPA_005705, PpMurC, MurE
Mur ligase, central, and Peptidoglycan metabolic process: PHYPA_029255, PHYPA_025547, PHYPA_007464, PHYPA_003914, PHYPA_000855, PHYPA_001226, PHYPA_007270, PHYPA_012860, PHYPA_027324, PHYPA_008224, PpMurC, MurE
Mixed, incl. Mur ligase family, catalytic domain, and UDP-GlcNAc-dolichyl-phosphate GlcNAc phosphotransferase: PHYPA_029255, PHYPA_003914, PHYPA_000855, PHYPA_001226, PHYPA_012860, PpMurC
Digalactosyldiacylglycerol synthase 1/2, and Sulfolipid metabolic process: PHYPA_028337, PHYPA_027198, PHYPA_024567, PHYPA_024203, PHYPA_017669, PHYPA_015254, PHYPA_013661, PHYPA_012457, PHYPA_009863, PHYPA_004528, PHYPA_023326
Monogalactosyldiacylglycerol (MGDG) synthase, and Digalactosyldiacylglycerol synthase 1/2: PHYPA_028337, PHYPA_024203, PHYPA_017669, PHYPA_015254, PHYPA_004528, PHYPA_023326
CCB3/YggT, and Alanine racemase, N-terminal: PHYPA_027199, PHYPA_005145, PHYPA_012602, PHYPA_014131, ftsZ3
Mixed, incl. Lipid A metabolic process, and arabinose-5-phosphate isomerase activity: PHYPA_028911, PHYPA_028028, PHYPA_023548, PHYPA_017100, PHYPA_015250, PHYPA_015454, PHYPA_013346, PHYPA_013355, PHYPA_011964, PHYPA_009787, PHYPA_007859, PHYPA_006758, PHYPA_003875, PHYPA_002651, PHYPA_002942, PHYPA_026829, PHYPA_007471, PHYPA_002435, PHYPA_022107, PHYPA_007681, PHYPA_012399, PHYPA_025870
Lipid A metabolic process, and arabinose-5-phosphate isomerase activity: PHYPA_028911, PHYPA_028028, PHYPA_023548, PHYPA_015250, PHYPA_015454, PHYPA_013346, PHYPA_013355, PHYPA_009787, PHYPA_007859, PHYPA_006758, PHYPA_003875, PHYPA_026829, PHYPA_022107, PHYPA_007681, PHYPA_012399, PHYPA_025870
